L-histidine biosynthesis in Sphingomonas adhaesiva

Class: Amino-acid biosynthesis. Proteins placed by automatic annotation (unreviewed entries).

Sub-pathway: L-histidine from 5-phospho-alpha-D-ribose 1-diphosphate
Step 1 of 9: ATP phosphoribosyltransferase (EC 2.4.2.17). Genes: hisG (COA07_08470, A0A2A4I6C3)
  1-(5-phospho-beta-D-ribosyl)-ATP + diphosphate = 5-phospho-alpha-D-ribose 1-diphosphate + ATP [RHEA:18473]
Step 2 of 9: phosphoribosyl-ATP diphosphatase (EC 3.6.1.31). Genes: hisE (COA07_04625, A0A2A4IAN2)
  1-(5-phospho-beta-D-ribosyl)-ATP + H2O = 1-(5-phospho-beta-D-ribosyl)-5'-AMP + diphosphate + H(+) [RHEA:22828]
Step 3 of 9: phosphoribosyl-AMP cyclohydrolase (EC 3.5.4.19); phosphoribosyl-ATP diphosphatase (EC 3.6.1.31). Genes: COA07_01990 (A0A2A4ICL9)
  1-(5-phospho-beta-D-ribosyl)-5'-AMP + H2O = 1-(5-phospho-beta-D-ribosyl)-5-[(5-phospho-beta-D-ribosylamino)methylideneamino]imidazole-4-carboxamide [RHEA:20049]
  1-(5-phospho-beta-D-ribosyl)-ATP + H2O = 1-(5-phospho-beta-D-ribosyl)-5'-AMP + diphosphate + H(+) [RHEA:22828]
Step 4 of 9: 1-(5-phosphoribosyl)-5-[(5-phosphoribosylamino)methylideneamino]imidazole-4-carboxamide isomerase (EC 5.3.1.16). Genes: hisA (COA07_04600, A0A2A4IC41)
  1-(5-phospho-beta-D-ribosyl)-5-[(5-phospho-beta-D-ribosylamino)methylideneamino]imidazole-4-carboxamide = 5-[(5-phospho-1-deoxy-D-ribulos-1-ylimino)methylamino]-1-(5-phospho-beta-D-ribosyl)imidazole-4-carboxamide [RHEA:15469]
Step 5 of 9: imidazole glycerol-phosphate synthase (EC 4.3.2.10). Genes: hisF (COA07_04610, A0A2A4IBH1)
  5-[(5-phospho-1-deoxy-D-ribulos-1-ylimino)methylamino]-1-(5-phospho-beta-D-ribosyl)imidazole-4-carboxamide + L-glutamine = D-erythro-1-(imidazol-4-yl)glycerol 3-phosphate + 5-amino-1-(5-phospho-beta-D-ribosyl)imidazole-4-carboxamide + L-glutamate + H(+) [RHEA:24793]
Step 5 of 9: imidazole glycerol-phosphate synthase (EC 4.3.2.10); glutaminase (EC 3.5.1.2). Genes: hisH (COA07_04595, A0A2A4I9K8)
  5-[(5-phospho-1-deoxy-D-ribulos-1-ylimino)methylamino]-1-(5-phospho-beta-D-ribosyl)imidazole-4-carboxamide + L-glutamine = D-erythro-1-(imidazol-4-yl)glycerol 3-phosphate + 5-amino-1-(5-phospho-beta-D-ribosyl)imidazole-4-carboxamide + L-glutamate + H(+) [RHEA:24793]
  L-glutamine + H2O = L-glutamate + NH4(+) [RHEA:15889]
Step 6 of 9: imidazoleglycerol-phosphate dehydratase (EC 4.2.1.19). Genes: hisB (COA07_04590, A0A2A4IC44)
  D-erythro-1-(imidazol-4-yl)glycerol 3-phosphate = 3-(imidazol-4-yl)-2-oxopropyl phosphate + H2O [RHEA:11040]
Step 7 of 9: histidinol-phosphate transaminase (EC 2.6.1.9). Genes: hisC (COA07_12585, A0A2A4I536)
  L-histidinol phosphate + 2-oxoglutarate = 3-(imidazol-4-yl)-2-oxopropyl phosphate + L-glutamate [RHEA:23744]
Step 9 of 9: histidinol dehydrogenase (EC 1.1.1.23). Genes: hisD (COA07_08465, A0A2A4I8N6)
  L-histidinol + 2 NAD(+) + H2O = L-histidine + 2 NADH + 3 H(+) [RHEA:20641]
